Organism: Alaudala cheleensis. Proteins placed by automatic annotation (unreviewed entries).

Sub-pathway: L-arginine from L-ornithine and carbamoyl phosphate
Step 2 of 3: argininosuccinate synthase (EC 6.3.4.5). Genes: Ass1 (ALACHE_R01555, A0A7L2CIL1)
  L-citrulline + L-aspartate + ATP = 2-(N(omega)-L-arginino)succinate + AMP + diphosphate + H(+) [RHEA:10932]

Pathway: L-arginine biosynthesis (amino-acid biosynthesis) in Alaudala cheleensis.
